Organism: Mus musculus (translated from human by orthology)
Evidence: text mining, prediction, high-throughput screens or automatic expansion of pathway diagrams; not curated as such by hand

Text-mined or predicted regulation:
Transcription factors without a cited paper, each regulates transcription of [this gene product]: Cebpa, Ctcf, Egr1, Esr1, Hnf4a, Stat1, Tfap2c [PAZAR, DoRothEA confidence D]; E2f1 [ENCODE-proximal]; Fos [JASPAR, PAZAR, DoRothEA confidence C]; Gata3 [HOCOMOCO, PAZAR, DoRothEA confidence C]; Mnt, Smad4 [ReMap, DoRothEA confidence D]; Tp73 [RegNetwork, TRED, DoRothEA confidence D]

Target: Nbl1
Identifier: Q61477
Protein name: Neuroblastoma suppressor of tumorigenicity 1